One subsystem of Path2Models BMID000000140447, a genome-scale metabolic model of Photorhabdus asymbiotica subsp. asymbiotica (strain ATCC 43949 / 3105-77): 29 reactions and 28 genes.
The model assigns no subsystems; reactions are grouped by the KEGG pathway of their KEGG reaction, so a group may be only a fragment of its pathway. Arrows are two-way because the pipeline did not curate directions.

- H(+) + NADH(2-) + folate <-> dihydrofolate(2-) + NAD(+) in the intracellular. dihydrofolate:NAD+ oxidoreductase (EC 1.5.1.3), encoded by PAU_00564.
- H(+) + NADH(2-) + dihydrofolate(2-) <-> (6S)-5,6,7,8-tetrahydrofolate + NAD(+) in the intracellular. 5,6,7,8-tetrahydrofolate:NAD+ oxidoreductase (EC 1.5.1.3), encoded by PAU_00564.
- 2 H(+) + 2 NADH(2-) + folate <-> (6S)-5,6,7,8-tetrahydrofolate + 2 NAD(+) in the intracellular. 5,6,7,8-tetrahydrofolate:NAD+ oxidoreductase (EC 1.5.1.3), encoded by PAU_00564.
- H(+) + dihydrofolate(2-) + NADPH <-> NADP(+) + (6S)-5,6,7,8-tetrahydrofolate in the intracellular. 5,6,7,8-tetrahydrofolate:NADP+ oxidoreductase (EC 1.5.1.3), encoded by PAU_00564 or MetaCyc_GJQ0_581_MONOMER.
- H(+) + NADPH + folate <-> dihydrofolate(2-) + NADP(+) in the intracellular. dihydrofolate:NADP+ oxidoreductase (EC 1.5.1.3), encoded by PAU_00564.
- H(+) + dihydrofolate(2-) + ADP + phosphate <-> ATP + L-glutamate + 7,8-dihydropteroate in the intracellular. 7,8-dihydropteroate:L-glutamate ligase (ADP-forming) (EC 6.3.2.12, 6.3.2.17), encoded by PAU_01454 or MetaCyc_GJQ0_1517_MONOMER.
- 2-Amino-4-hydroxy-6-hydroxymethyl-7,8-dihydropteridine diphosphate + 4-aminobenzoate <-> diphosphate(3-) + 7,8-dihydropteroate in the intracellular. 2-amino-4-hydroxy-6-hydroxymethyl-7,8-dihydropteridine-diphosphate:4-aminobenzoate 2-amino-4-hydroxydihydropteridine-6-methenyltransferase (EC 2.5.1.15), encoded by PAU_04034 or MetaCyc_GJQ0_4165_MONOMER.
- H2O + 7,8-dihydropteroate <-> 4-aminobenzoate + 2-amino-6-(hydroxymethyl)-7,8-dihydropteridin-4-ol in the intracellular. 2-amino-4-hydroxy-6-hydroxymethyl-7,8-dihydropteridine:4-aminobenzoate 2-amino-4-hydroxydihydropteridine-6-methenyltransferase (EC 2.5.1.15), encoded by PAU_04034.
- H(+) + 2-Amino-4-hydroxy-6-hydroxymethyl-7,8-dihydropteridine diphosphate + AMP <-> ATP + 2-amino-6-(hydroxymethyl)-7,8-dihydropteridin-4-ol in the intracellular. ATP:2-amino-4-hydroxy-6-hydroxymethyl-7,8-dihydropteridine 6'-pyrophosphotransferase (EC 2.7.6.3), encoded by PAU_00807 or MetaCyc_GJQ0_843_MONOMER.
- 7,8-dihydroneopterin <-> glycolaldehyde + 2-amino-6-(hydroxymethyl)-7,8-dihydropteridin-4-ol in the intracellular. 2-amino-4-hydroxy-6-(D-erythro-1,2,3-trihydroxypropyl)-7,8-dihydropteridine glycolaldehyde-lyase (EC 4.1.2.25), encoded by PAU_03554.
- H(+) + pyruvate + 4-aminobenzoate <-> 4-amino-4-deoxychorismate(1-) in the intracellular. 4-amino-4-deoxychorismate pyruvate-lyase (EC 4.1.3.38), encoded by PAU_01707 or MetaCyc_GJQ0_1774_MONOMER.
- chorismate(2-) + L-glutamine zwitterion <-> 4-amino-4-deoxychorismate(1-) + L-glutamate in the intracellular. chorismate:L-glutamine aminotransferase (EC 2.6.1.85), encoded by PAU_00304 or PAU_01184 or PAU_01841 or MetaCyc_GJQ0_314_MONOMER or MetaCyc_GJQ0_1910_MONOMER.
- Tetrahydrofolyl-[Glu](n) + ATP + L-glutamate <-> Tetrahydrofolyl-[Glu](n) + ADP + phosphate in the intracellular. Tetrahydrofolyl-[Glu](n):L-glutamate gamma-ligase (ADP-forming) (EC 6.3.2.17), encoded by PAU_01454.
- ATP + (6S)-5,6,7,8-tetrahydrofolate + L-glutamate <-> a tetrahydrofolate-glutamate + ADP + phosphate in the intracellular. Tetrahydrofolate:L-glutamate gamma-ligase (ADP-forming) (EC 6.3.2.17), encoded by PAU_01454.
- H2O + GTP <-> diphosphate(3-) + cyclic pyranopterin monophosphate hydrate in the intracellular. GTP 8,9-lyase (cyclic pyranopterin monophosphate-forming) (EC 4.1.99.18), encoded by PAU_02933 or PAU_02934.
- cyclic pyranopterin monophosphate hydrate + 2 a sulfur acceptor <-> Molybdopterin in the intracellular. R09395, encoded by PAU_02931 or PAU_02932.
- H2O + 7,8-dihydroneopterin 3'-triphosphate(4-) <-> H(+) + diphosphate(3-) + 7,8-dihydroneopterin 3'-phosphate(2-) in the intracellular. R04638 (EC 3.6.1.-, 3.6.1.n4), no gene assigned.
- phosphate + 7,8-dihydroneopterin <-> 7,8-dihydroneopterin 3'-phosphate(2-) + H2O in the intracellular. R04621 (EC 3.6.1.-), no gene assigned.
- 2 H(+) + 2 NADPH + folate <-> 2 NADP(+) + (6S)-5,6,7,8-tetrahydrofolate in the intracellular. 5,6,7,8-tetrahydrofolate:NADP+ oxidoreductase (EC 1.5.1.3), encoded by PAU_00564.
- 3 H(+) + 7-cyano-7-deazaguanine + 2 NADPH <-> 7-ammoniomethyl-7-deazaguanine + 2 NADP(+) in the intracellular. 7-aminomethyl-7-carbaguanine:NADP+ oxidoreductase (EC 1.7.1.13), encoded by PAU_00612 or MetaCyc_GJQ0_635_MONOMER.
- H(+) + H2O + GTP <-> Formamidopyrimidine nucleoside triphosphate in the intracellular. GTP 8,9-hydrolase (EC 3.5.4.16), encoded by PAU_02899.
- H2O + Formamidopyrimidine nucleoside triphosphate <-> 2 H(+) + formate + triaminopyrimidine triphosphate in the intracellular. formamidopyrimidine nucleoside triphosphate amidohydrolase (EC 3.5.4.16), encoded by PAU_02899.
- H(+) + triaminopyrimidine triphosphate <-> 2,5-Diamino-6-(5'-triphosphoryl-3',4'-trihydroxy-2'-oxopentyl)- amino-4-oxopyrimidine in the intracellular. 2,5-Diaminopyrimidine nucleoside triphosphate mutase (EC 3.5.4.16), encoded by PAU_02899.
- H(+) + H2O + 7,8-dihydroneopterin 3'-triphosphate(4-) <-> 2,5-Diamino-6-(5'-triphosphoryl-3',4'-trihydroxy-2'-oxopentyl)- amino-4-oxopyrimidine in the intracellular. 2-Amino-4-hydroxy-6-(erythro-1,2,3-trihydroxypropyl) dihydropteridine triphosphate hydrolase (EC 3.5.4.16), encoded by PAU_02899.
- H(+) + H2O + 7-cyano-7-deazaguanine + ADP + phosphate <-> NH4(+) + ATP + 7-carboxy-7-deazaguanine in the intracellular. 7-carboxy-7-carbaguanine:ammonia ligase (ADP-forming) (EC 6.3.4.20), encoded by PAU_03410.
- H(+) + 6-carboxy-5,6,7,8-tetrahydropterin <-> NH4(+) + 7-carboxy-7-deazaguanine in the intracellular. 6-carboxy-5,6,7,8-tetrahydropterin ammonia-lyase (EC 4.3.99.3), encoded by PAU_00675.
- 3 H2O + 7,8-dihydroneopterin 3'-triphosphate(4-) <-> 2 H(+) + 3 phosphate + 7,8-dihydroneopterin in the intracellular. 2-Amino-4-hydroxy-6-(erythro-1,2,3-trihydroxypropyl) dihydropteridine triphosphate phosphohydrolase (alkaline optimum) (EC 3.1.3.1), encoded by PAU_00480.
- H(+) + triphosphate(4-) + 6-pyruvoyl-5,6,7,8-tetrahydropterin <-> H(+) + 7,8-dihydroneopterin 3'-triphosphate(4-) in the intracellular. 2-amino-4-hydroxy-6-(erythro-1,2,3-trihydroxypropyl) dihydropteridine triphosphate lyase (EC 4.2.3.12), encoded by PAU_00676 or MetaCyc_GJQ0_707_MONOMER.
- H(+) + H2O + 7,8-dihydroneopterin 3'-triphosphate(4-) <-> 2 H(+) + 6-carboxy-5,6,7,8-tetrahydropterin + triphosphate(4-) + acetaldehyde in the intracellular. 7,8-dihydroneopterin 3'-triphosphate acetaldehyde-lyase (6-carboxy-5,6,7,8-tetrahydropterin and triphosphate-forming) (EC 4.1.2.50), encoded by PAU_00676.

Subsystem: Folate biosynthesis